AGORA2 Providencia stuartii MRSN 2154: Ascorbate and aldarate metabolism
Organism: Providencia stuartii MRSN 2154
5 reactions and 6 genes.
Reactions are grouped by the subsystem they have in other AGORA2 strains.

reaction | equation | compartment | EC | gene rule | PMID
2DDPENTHL: 2-Dehydro-3-deoxy-L-arabinonate hydro-lyase | 2-Dehydro-3-deoxy-L-pentonate → 2,5-Dioxopentanoate + H2O | cytoplasm | 4.2.1.43 | WP_014656705.1 or S70_RS06070 | -
GALCTD: galactarate dehydratase | D-Galactarate → 5-Dehydro-4-deoxy-D-glucarate + H2O | cytoplasm | 4.2.1.42 | rffG [WP_004915487.1] or S70_RS11445 | -
GLCRD: glucarate dehydratase | D-glucarate(2-) → 5-Dehydro-4-deoxy-D-glucarate + H2O | cytoplasm | 4.2.1.40 | iolE [WP_004922086.1] | -
GLCRHL: D-glucarate hydro-lyase | D-glucarate(2-) → 2-Dehydro-3-deoxy-D-glucarate + H2O | cytoplasm | 4.2.1.40 | iolE [WP_004922086.1] | -
LGCN14LACH: L-Gulono-1,4-lactone lactonohydrolase | L-gulono-1,4-lactone + H2O ⇌ L-gulonate + H+ | cytoplasm | - | pth [WP_004919378.1] | -